Folate biosynthesis in Synergistetes bacterium SGP1
Subsystem of Path2Models BMID000000142730, a genome-scale metabolic model of Synergistetes bacterium SGP1. It holds 1 reaction and 2 genes.
The model assigns no subsystems; reactions are grouped by the KEGG pathway of their KEGG reaction, so a group may be only a fragment of its pathway. Arrows are two-way because the pipeline did not curate directions.

reaction | equation | compartment | EC | gene rule | PMID
GTP 8,9-lyase (cyclic pyranopterin monophosphate-forming) | H2O + GTP ⇌ diphosphate(3-) + cyclic pyranopterin monophosphate hydrate | intracellular | 4.1.99.18 | SY1_20910 or SY1_20920 | -